Thiamine biosynthesis in Actinobaculum 313

Genome GCF_003073475.1 (Actinomycetota); 2 of 11 orthologous groups present.

- ThiD, Hydroxymethylpyrimidine/phosphomethylpyrimidine kinase (COG0351; EC 2.7.1.49;EC 2.7.4.7): DDD63_RS11580 (WP_108716507.1, 268 aa)
- ThiL, Thiamine monophosphate kinase (COG0611; EC 2.7.4.16): DDD63_RS04950 (WP_108716655.1, 346 aa)
Not found in this genome: ThiC (COG0422), ThiS (COG2104), ThiE (COG0352), ThiI (COG0301), ThiG (COG2022), ThiH (COG1060), ThiM (COG2145), ThiN (COG1564), ThiR (COG1992)
